RNA processing > RNA surveillance > non-canonical RNA decapping and decay > exoribonuclease (RAT1/XRN2)
Physcomitrium patens, MapMan bin assignment (PLAZA 5.0)

Identifier: 16.4.3.2
Parent bin: RNA processing > RNA surveillance > non-canonical RNA decapping and decay

Genes assigned to this bin (2):
- LOC112276703 (5'-3' exoribonuclease 3)
- LOC112291354 (5'-3' exoribonuclease 3)
